Nucleotides and nucleic acids in Aeromonas salmonicida subsp salmonicida A449
Subsystem of EMBL GEMs Aeromonas salmonicida subsp salmonicida A449, a genome-scale metabolic model of Aeromonas salmonicida subsp salmonicida A449. It holds 4 reactions and 1 gene.
The model file names no subsystems; reactions are grouped by the subsystem or pathway that their identifiers have in BiGG, VMH, KEGG or MetaCyc, so a group may be only a fragment of its pathway.

- H2O + 3'-AMP → Adenosine + Phosphate in the cytosol. 3  nucleotidase  3  AMP (EC 3.1.3.6), encoded by WP_085941518.1.
- H2O + 3'-UMP → Phosphate + Uridine in the cytosol. 3  nucleotidase  3  UMP (EC 3.1.3.6), encoded by WP_085941518.1.
- H2O + 3'-cmp → Cytidine + Phosphate in the cytosol. 3  nucleotidase  3  cMP (EC 3.1.3.6), encoded by WP_085941518.1.
- H2O + 3'-GMP → Guanosine + Phosphate in the cytosol. 3  nucleotidase  guanosine 3  phosphate (EC 3.1.3.6), encoded by WP_085941518.1.